Glycerophospholipid metabolism in Pseudidiomarina piscicola

Class: Membrane lipid metabolism. Proteins placed by automatic annotation (unreviewed entries).

Member: glycerol-3-phosphate dehydrogenase [NAD(P)(+)] (EC 1.1.1.94); glycerol-3-phosphate dehydrogenase (NAD(+)) (EC 1.1.1.8). Genes: gpsA (PSI9734_01113, A0A6S6WKU5)
  sn-glycerol 3-phosphate + NAD(+) = dihydroxyacetone phosphate + NADH + H(+) [RHEA:11092]
  sn-glycerol 3-phosphate + NADP(+) = dihydroxyacetone phosphate + NADPH + H(+) [RHEA:11096]
